cholesterol biosynthesis I in Halopteris paniculata
Subsystem of phaeogem Halopteris paniculata, a genome-scale metabolic model of Halopteris paniculata. It holds 3 reactions and 6 genes.

1. 5alpha-cholest-7-en-3beta-ol, NADH:oxygen 5-oxidoreductase (1.14.21.6-RXN)
   2 a ferrocytochrome b5 + dioxygen + 2 H+ + lathosterol -> 7-dehydrocholesterol + 2 a ferricytochrome b5 + 2 H2O  (cytosol)
   Genes: (H_paniculata_contig22956_6151_1) or (H_paniculata_contig892_16797_1)

2. Cholesterol:NADP+ delta7-oxidoreductase (RXN66-323)
   7-dehydrocholesterol + NADPH + H+ -> cholesterol + NADP+  (cytosol)
   Genes: (H_paniculata_contig25_6805_1) or (H_paniculata_contig104_270_1)

3. 14-demethyllanosterol Δ14 reductase (RXN66-306)
   4,4-dimethyl-5-α-cholesta-8,14,24-trien-3-β-ol + NADPH + H+ -> 14-demethyllanosterol + NADP+  (cytosol)
   Genes: (H_paniculata_contig3196_8602_1) or (H_paniculata_contig12_1272_1)

Genes: H_paniculata_contig22956_6151_1, H_paniculata_contig892_16797_1, H_paniculata_contig3196_8602_1, H_paniculata_contig12_1272_1, H_paniculata_contig25_6805_1, H_paniculata_contig104_270_1